Organism: Chara braunii
Source: MapMan bin assignment (PLAZA 5.0)

Genes assigned to this bin (4):
CBR_g49482, CBR_g36355, CBR_g19789, CBR_g32555

MapMan bin: Solute transport > carrier-mediated transport > MFS superfamily > phosphate transporter (PHT4)
Identifier: 24.2.2.7
Parent bin: Solute transport > carrier-mediated transport > MFS superfamily
